N(7)-methylguanine-tRNA biosynthesis in Quisquiliibacterium transsilvanicum

Class: tRNA modification. Proteins placed by automatic annotation (unreviewed entries).

Member: tRNA (guanine(46)-N(7))-methyltransferase (EC 2.1.1.33). Genes: trmB (HNQ70_003556, A0A7W8HK41)
  guanosine(46) in tRNA + S-adenosyl-L-methionine = N(7)-methylguanosine(46) in tRNA + S-adenosyl-L-homocysteine [RHEA:42708]
